L-serine biosynthesis in Acidomonas methanolica NBRC 104435

Class: Amino-acid biosynthesis. Proteins placed by automatic annotation (unreviewed entries).

Sub-pathway: L-serine from 3-phospho-D-glycerate
Step 1 of 3: phosphoglycerate dehydrogenase (EC 1.1.1.95); 2-oxoglutarate reductase (EC 1.1.1.399). Genes: Amme_041_057 (A0A023D4D1)
  (2R)-3-phosphoglycerate + NAD(+) = 3-phosphooxypyruvate + NADH + H(+) [RHEA:12641]
  (R)-2-hydroxyglutarate + NAD(+) = 2-oxoglutarate + NADH + H(+) [RHEA:49612]
Step 3 of 3: phosphoserine phosphatase (EC 3.1.3.3). Genes: Amme_136_026 (A0A023D8H9)
  O-phospho-L-serine + H2O = L-serine + phosphate [RHEA:21208]
  O-phospho-D-serine + H2O = D-serine + phosphate [RHEA:24873]
